MapMan bin: External stimuli response > pathogen > pattern-triggered immunity (PTI) network > nematode elicitor response > receptor protein kinase (NILR)
Species: Saccharum spontaneum
Database: MapMan bin assignment (PLAZA 5.0)
Identifier: 26.9.1.3.1
Parent bin: External stimuli response > pathogen > pattern-triggered immunity (PTI) network > nematode elicitor response

Genes assigned to this bin (7):
- Sspon.02G0004090-1A
- Sspon.02G0004090-1P
- Sspon.02G0004090-2B
- Sspon.02G0004090-3C
- Sspon.02G0029570-1A
- Sspon.02G0029570-2B
- Sspon.02G0029570-3D
